MapMan bin: Photosynthesis > photophosphorylation > linear electron flow > ferredoxin-NADP reductase (FNR) activity > FNR membrane-tethering
Species: Brachypodium distachyon
Database: MapMan bin assignment (PLAZA 5.0)
Identifier: 1.1.5.2.2
Parent bin: Photosynthesis > photophosphorylation > linear electron flow > ferredoxin-NADP reductase (FNR) activity
Child terms with annotated genes: Photosynthesis > photophosphorylation > linear electron flow > ferredoxin-NADP reductase (FNR) activity > FNR membrane-tethering > FNR-recruitment protein (TROL) (1); Photosynthesis > photophosphorylation > linear electron flow > ferredoxin-NADP reductase (FNR) activity > FNR membrane-tethering > FNR-interacting protein (TIC62) (1)

Photosynthesis > photophosphorylation > linear electron flow > ferredoxin-NADP reductase (FNR) activity > FNR membrane-tethering > FNR-recruitment protein (TROL) (1):
LOC100831350

Photosynthesis > photophosphorylation > linear electron flow > ferredoxin-NADP reductase (FNR) activity > FNR membrane-tethering > FNR-interacting protein (TIC62) (1):
- LOC100834133 (protein TIC 62, chloroplastic)
